A KEGG organism pathway
Organism: Streptomyces hundungensis (Prokaryotes > Bacteria > Actinomycetota > Streptomyces)
Derived from the reference map by orthology, which does not show that the pathway is active here.

Genes:
* sgcD (DWB77_02828): 2-amino-4-deoxychorismate synthase [K01657; EC 4.1.3.27]
* trpE_2 (DWB77_05688): Anthranilate synthase component 1 [K01657; EC 4.1.3.27]
* pabA (DWB77_02829): Aminodeoxychorismate/anthranilate synthase component 2 [K01658; EC 4.1.3.27]
* phzB2 (DWB77_04278): Phenazine biosynthesis protein PhzB 2 [K20260]
* aroG (DWB77_00728): Phospho-2-dehydro-3-deoxyheptonate aldolase AroG [K01626; EC 2.5.1.54]
* aroH_1 (DWB77_02827): Phospho-2-dehydro-3-deoxyheptonate aldolase [K01626; EC 2.5.1.54]
* aroH_2 (DWB77_04279): Phospho-2-dehydro-3-deoxyheptonate aldolase [K01626; EC 2.5.1.54]
* aroH_3 (DWB77_04983): Phospho-2-dehydro-3-deoxyheptonate aldolase [K01626; EC 2.5.1.54]
* aroH_4 (DWB77_05614): Phospho-2-dehydro-3-deoxyheptonate aldolase [K01626; EC 2.5.1.54]
* aroH_6 (DWB77_07151): Phospho-2-dehydro-3-deoxyheptonate aldolase [K01626; EC 2.5.1.54]
* phzD (DWB77_04281): putative isochorismatase [K20261; EC 3.3.2.15]
* phnA (DWB77_04282): Anthranilate synthase component 1, pyocyanine specific [K13063; EC 2.6.1.86]
* trpE_1 (DWB77_05612): Anthranilate synthase component 1 [K13063; EC 2.6.1.86]
* phzF_2 (DWB77_04284): Trans-2,3-dihydro-3-hydroxyanthranilate isomerase [K06998; EC 5.3.3.17]
* phzG (DWB77_04285): Phenazine biosynthesis protein PhzG [K20262; EC 1.10.3.16]
* kdpE (DWB77_01972): Transcriptional regulatory protein KdpE [K07667]
* gadB (DWB77_03504): Glutamate decarboxylase [K01580; EC 4.1.1.15]
* gadC (DWB77_05448): Glutamate/gamma-aminobutyrate antiporter [K20265]
* DWB77_04363: hypothetical protein [K01999]
* DWB77_05740: Leu/Ile/Val-binding protein [K01999]
* livH (DWB77_05739): High-affinity branched-chain amino acid transport system permease protein LivH [K01997]
* DWB77_05738: hypothetical protein [K01998]
* lptB (DWB77_05737): Lipopolysaccharide export system ATP-binding protein LptB [K01995]
* livF (DWB77_05736): High-affinity branched-chain amino acid transport ATP-binding protein LivF [K01996]
* pel_1 (DWB77_00480): Pectate lyase [K01728; EC 4.2.2.2]
* pel_2 (DWB77_07129): Pectate lyase [K01728; EC 4.2.2.2]
* pelA (DWB77_07138): Pectate trisaccharide-lyase [K01728; EC 4.2.2.2]
* DWB77_00781: Long-chain-fatty-acid--CoA ligase FadD15 [K01897; EC 6.2.1.3]
* DWB77_01533: Long-chain-fatty-acid--CoA ligase FadD15 [K01897; EC 6.2.1.3]
* DWB77_03346: Long-chain-fatty-acid--CoA ligase FadD15 [K01897; EC 6.2.1.3]
* lcfB_3 (DWB77_05167): Long-chain-fatty-acid--CoA ligase [K01897; EC 6.2.1.3]
* DWB77_05189: Long-chain-fatty-acid--CoA ligase FadD15 [K01897; EC 6.2.1.3]
* DWB77_05596: Long-chain-fatty-acid--CoA ligase FadD15 [K01897; EC 6.2.1.3]
* fadD (DWB77_06034): Long-chain-fatty-acid--CoA ligase [K01897; EC 6.2.1.3]
* DWB77_06656: Long-chain-fatty-acid--CoA ligase FadD13 [K01897; EC 6.2.1.3]
* fadK_2 (DWB77_07408): Short-chain-fatty-acid--CoA ligase [K01897; EC 6.2.1.3]
* crp (DWB77_04204): CRP-like cAMP-activated global transcriptional regulator [K10914]
* manA_1 (DWB77_00472): Mannan endo-1,4-beta-mannosidase [K01218; EC 3.2.1.78]
* ubiG_5 (DWB77_07165): Ubiquinone biosynthesis O-methyltransferase [K20331; EC 2.1.1.349]
* ribD (DWB77_06305): Riboflavin biosynthesis protein RibD [K11752; EC 3.5.4.26, 1.1.1.193]
* oppA_3 (DWB77_02803): Oligopeptide-binding protein OppA [K15580]
* oppA_4 (DWB77_02808): Oligopeptide-binding protein OppA [K15580]
* dppB_3 (DWB77_02802): Dipeptide transport system permease protein DppB [K15581]
* gsiC_4 (DWB77_02807): Glutathione transport system permease protein GsiC [K15581]
* gsiD_5 (DWB77_02801): Glutathione transport system permease protein GsiD [K15582]
* oppC_1 (DWB77_02806): Oligopeptide transport system permease protein OppC [K15582]
* oppD_5 (DWB77_02800): Oligopeptide transport ATP-binding protein OppD [K15583]
* oppD_6 (DWB77_02805): Oligopeptide transport ATP-binding protein OppD [K15583]
* oppF_5 (DWB77_02799): Oligopeptide transport ATP-binding protein OppF [K10823]
* oppF_6 (DWB77_02804): Oligopeptide transport ATP-binding protein OppF [K10823]
* oppA_1 (DWB77_01955): Oligopeptide-binding protein OppA [K02035]
* dppA_2 (DWB77_02192): Periplasmic dipeptide transport protein [K02035]
* hbpA_1 (DWB77_02422): Heme-binding protein A [K02035]
* oppA_2 (DWB77_02740): Periplasmic oligopeptide-binding protein [K02035]
* ddpA_1 (DWB77_02795): putative D,D-dipeptide-binding periplasmic protein DdpA [K02035]
* DWB77_02810: putative monoacyl phosphatidylinositol tetramannoside-binding protein LpqW [K02035]
* oppA_5 (DWB77_04064): Periplasmic oligopeptide-binding protein [K02035]
* ddpA_2 (DWB77_06098): putative D,D-dipeptide-binding periplasmic protein DdpA [K02035]
* ddpA_3 (DWB77_06099): putative D,D-dipeptide-binding periplasmic protein DdpA [K02035]
* ddpA_4 (DWB77_06407): putative D,D-dipeptide-binding periplasmic protein DdpA [K02035]
* gsiC_1 (DWB77_01963): Glutathione transport system permease protein GsiC [K02033]
* dppB_1 (DWB77_02193): Dipeptide transport system permease protein DppB [K02033]
* gsiC_2 (DWB77_02421): Glutathione transport system permease protein GsiC [K02033]
* dppB_2 (DWB77_02738): Dipeptide transport system permease protein DppB [K02033]
* gsiC_3 (DWB77_02796): Glutathione transport system permease protein GsiC [K02033]
* dppB_4 (DWB77_04062): Dipeptide transport system permease protein DppB [K02033]
* gsiD_1 (DWB77_01962): Glutathione transport system permease protein GsiD [K02034]
* gsiD_2 (DWB77_02194): Glutathione transport system permease protein GsiD [K02034]
* gsiD_3 (DWB77_02423): Glutathione transport system permease protein GsiD [K02034]
* gsiD_4 (DWB77_02739): Glutathione transport system permease protein GsiD [K02034]
* dppC (DWB77_02794): Dipeptide transport system permease protein DppC [K02034]
* oppC_2 (DWB77_04063): Oligopeptide transport system permease protein OppC [K02034]
* oppD_1 (DWB77_01961): Oligopeptide transport ATP-binding protein OppD [K02031]
* oppD_2 (DWB77_02195): Oligopeptide transport ATP-binding protein OppD [K02031]
* oppD_3 (DWB77_02420): Oligopeptide transport ATP-binding protein OppD [K02031]
* DWB77_02737: putative ABC transporter ATP-binding protein [K02031, K02032]
* oppD_4 (DWB77_02797): Oligopeptide transport ATP-binding protein OppD [K02031]
* oppD_7 (DWB77_04061): Oligopeptide transport ATP-binding protein OppD [K02031]
* yknY_1 (DWB77_01109): putative ABC transporter ATP-binding protein YknY [K02032]
* oppF_3 (DWB77_02419): Oligopeptide transport ATP-binding protein OppF [K02032]
* oppF_4 (DWB77_02798): Oligopeptide transport ATP-binding protein OppF [K02032]
* oppF_7 (DWB77_04060): Oligopeptide transport ATP-binding protein OppF [K02032]
* yidC_1 (DWB77_03908): Membrane protein insertase YidC [K03217]
* yidC_2 (DWB77_04834): Membrane protein insertase YidC [K03217]
* secE (DWB77_03238): Protein translocase subunit SecE [K03073]
* secG (DWB77_05799): putative protein-export membrane protein SecG [K03075]
* secY (DWB77_03198): Protein translocase subunit SecY [K03076]
* DWB77_06235: hypothetical protein [K03210]
* secA (DWB77_04681): Protein translocase subunit SecA [K03070; EC 7.4.2.8]
* ftsY (DWB77_02298): Signal recognition particle receptor FtsY [K03110]
* ffh (DWB77_02292): Signal recognition particle protein [K03106; EC 3.6.5.4]
* plcN_1 (DWB77_01115): Non-hemolytic phospholipase C [K01114; EC 3.1.4.3]
* plcN_2 (DWB77_01500): Non-hemolytic phospholipase C [K01114; EC 3.1.4.3]
* plcN_3 (DWB77_02377): Non-hemolytic phospholipase C [K01114; EC 3.1.4.3]
* plcN_4 (DWB77_02396): Non-hemolytic phospholipase C [K01114; EC 3.1.4.3]
* plcN_5 (DWB77_06949): Non-hemolytic phospholipase C [K01114; EC 3.1.4.3]

The pathway described above: Quorum sensing - Streptomyces hundungensis
KEGG pathway shun02024
Class: Cellular Processes > Cellular community - prokaryotes

Quorum sensing (QS) is a regulatory system that allows bacteria to share information about cell density and adjust gene expression accordingly. All QS bacteria produce and release chemical signal molecules called autoinducers (AIs) that increase in concentration as a function of cell density. The most commonly studied AIs belong to one of the following three categories: acylated homoserine lactones, also referred to as AI-1, used by Gram-negative bacteria; peptide signals, used by Gram-positive bacteria; and AI-2, used by both Gram-negative and Gram-positive bacteria. QS can be divided into at least 4 steps: production of AIs by the bacterial cell; release of AIs, either actively or passively, into the surrounding environment; recognition of AIs by specific receptors; and leading to changes in gene regulation once they exceed a threshold concentration. The processes controlled by QS include virulence, competence, conjugation, antibiotic production, motility, sporulation, and biofilm formation.
